Gut microbiome atlas model msp_1078: Reactions with no subsystem (part 2 of 2)
Organism: unclassified Clostridiales 6 (metagenomic species pangenome msp_1078)
248 reactions.

119. 5'-ribonucleotide phosphohydrolase, EC 3.1.3.5
   H2O + 5'-Ribonucleotide => Phosphate + H+ + Ribonucleoside  (cytosol)

120. FACOAL140(ISO), EC 6.2.1.3
   ATP + CoA + H+ + fa1 => PPi + AMP + fa1coa  (cytosol)

121. G3POA_BS, EC 2.3.1.15
   Glycerol-3-phosphate + 0.1 Palmitoyl-CoA + 0.03 strcoa + 0.03 Myristoyl-CoA + 0.07 fa11coa + 0.17 fa12coa + 0.01 fa1coa + 0.2 fa3coa + 0.34 fa4coa + 0.05 fa6coa <=> CoA + 0.01 1ag3p_BS  (cytosol)

122. glycerol-3-phosphate O-acyltransferase, EC 2.3.1.15
   Glycerol-3-phosphate + 0.1 Palmitoyl-CoA + 0.03 strcoa + 0.03 Myristoyl-CoA + 0.07 Iso-C17:0 CoA + 0.17 Anteiso-C17:0 CoA + 0.01 Iso-C14:0 CoA + 0.2 Iso-C15:0 CoA + 0.34 Anteiso-C15:0 CoA + 0.05 Iso-C16:0 CoA <=> CoA + 0.01 1ag3p_BS  (cytosol)

123. isotetradecanoyl-glycerol-3-phosphate O-acyltransferase, EC 2.3.1.15
   Glycerol-3-phosphate + fa1coa => CoA + 1-isotetradecanoyl-sn-glycerol 3-phosphate  (cytosol)

124. FACOAL150(anteiso), EC 6.2.1.3
   ATP + CoA + H+ + fa4 => PPi + AMP + fa4coa  (cytosol)

125. anteisopentadecanoyl-glycerol-3-phosphate O-acyltransferase, EC 2.3.1.15
   Glycerol-3-phosphate + fa4coa => CoA + 1-anteisopentadecanoyl-sn-glycerol 3-phosphate  (cytosol)

126. FACOAL150(ISO), EC 6.2.1.3
   ATP + CoA + H+ + fa3 => PPi + AMP + fa3coa  (cytosol)

127. isopentadecanoyl-glycerol-3-phosphate O-acyltransferase, EC 2.3.1.15
   Glycerol-3-phosphate + fa3coa => CoA + 1-isopentadecanoyl-sn-glycerol 3-phosphate  (cytosol)

128. FACOAL160(ISO), EC 6.2.1.3
   ATP + CoA + H+ + fa6 => PPi + AMP + fa6coa  (cytosol)

129. isohexadecanoyl-glycerol-3-phosphate O-acyltransferase, EC 2.3.1.15
   Glycerol-3-phosphate + fa6coa => CoA + 1-isohexadecanoyl-sn-glycerol 3-phosphate  (cytosol)

130. FACOAL170(anteiso), EC 6.2.1.3
   ATP + CoA + H+ + fa12 => PPi + AMP + fa12coa  (cytosol)

131. anteisoheptadecanoyl-glycerol-3-phosphate O-acyltransferase, EC 2.3.1.15
   Glycerol-3-phosphate + fa12coa => CoA + 1-anteisoheptadecanoyl-sn-glycerol 3-phosphate  (cytosol)

132. FACOAL170(ISO), EC 6.2.1.3
   ATP + CoA + H+ + fa11 => PPi + AMP + fa11coa  (cytosol)

133. isoheptadecanoyl-glycerol-3-phosphate O-acyltransferase, EC 2.3.1.15
   Glycerol-3-phosphate + fa11coa => CoA + 1-isoheptadecanoyl-sn-glycerol 3-phosphate  (cytosol)

134. tetradecanoyl-ACP:[acyl-carrier-protein] transferase, EC 2.3.1.1
   CoA + Myristoyl-ACP <=> Myristoyl-CoA + ACP  (cytosol)

135. myristoyl-glycerol-3-phosphate O-acyltransferase, EC 2.3.1.15
   Glycerol-3-phosphate + Myristoyl-CoA => CoA + 1-tetradecanoyl-sn-glycerol 3-phosphate  (cytosol)

136. glycerol-3-phosphate acyltransferase (C14:1), EC 2.3.1.15
   Glycerol-3-phosphate + Tetradecenoyl-ACP <=> ACP + 1-tetradec-7-enoyl-sn-glycerol 3-phosphate  (cytosol)

137. glycerol-3-phosphate acyltransferase (C18:1), EC 2.3.1.15
   Glycerol-3-phosphate + Octadecenoyl-ACP <=> ACP + 1-octadec-11-enoyl-sn-glycerol 3-phosphate  (cytosol)

138. cysteine synthase (Thiosulfate), EC 4.2.99.8, 2.5.1.47, 2.5.1.49
   H2S2O3 + O-Acetyl-L-serine + trdrd => Acetate + Sulfite + L-Cysteine + trdox  (cytosol)

139. 3-Acylpyruvate acylhydrolase, EC 3.7.1.5
   H2O + 3-Acylpyruvate => Pyruvate + Carboxylic acid + H+  (cytosol)

140. Secondary_alcohol:NAD+ oxidoreductase, EC 1.1.1.1
   NADH + H+ + Ketone => NAD + Secondary alcohol  (cytosol)

141. Orthophosphoric-monoester phosphohydrolase (alkaline optimum), EC 3.1.3.1, 3.1.3.2
   H2O + Phosphate monoester => Phosphate + Alcohol + H+  (cytosol)

142. (S)-2-Hydroxy-acid:oxygen 2-oxidoreductase, EC 1.1.3.15
   O2 + (S)-2-Hydroxyacid => H2O2 + 2-Oxo acid  (cytosol)

143. rxn05778, EC 1.4.1.1, 1.4.1.2, 1.4.1.3, 1.4.1.4, 1.4.1.5, 1.4.1.7, 1.4.1.8, 1.4.1.9, 1.4.1.10, 1.4.1.12, 1.4.1.15, 1.4.1.19, 1.4.1.20
   NADH + NH3 + 2-Oxo acid => H2O + NAD + alpha-Amino acid  (cytosol)

144. rxn05779, EC 1.4.1.1, 1.4.1.2, 1.4.1.3, 1.4.1.4, 1.4.1.5, 1.4.1.7, 1.4.1.8, 1.4.1.9, 1.4.1.10, 1.4.1.12, 1.4.1.15, 1.4.1.19, 1.4.1.20
   NADPH + NH3 + 2-Oxo acid => H2O + NADP + alpha-Amino acid  (cytosol)

145. acyl-[acyl-carrier-protein]:NAD+ oxidoreductase, EC 1.3.1.9
   NADH + H+ + trans-2,3-Dehydroacyl-[acyl-carrier protein] => NAD + Acyl-[acyl-carrier protein]  (cytosol)

146. NADH:ubiquinone oxidoreductase, EC 1.6.5.3
   NADH + H+ + Q => NAD + QH2  (cytosol)

147. Protein glutamine amidohydrolase, EC 3.5.1.44
   H2O + Protein glutamine => NH3 + Protein glutamate  (cytosol)

148. S-Adenosyl-L-methionine:protein-L-glutamate O-methyltransferase, EC 2.1.1.80
   S-Adenosyl-L-methionine + Protein glutamate => S-Adenosyl-homocysteine + Protein glutamate methyl ester  (cytosol)

149. uroporphyrinogen methyltransferase, EC 2.1.1.107
   2 S-Adenosyl-L-methionine + UroporphyrinogenIII <=> 2 S-Adenosyl-homocysteine + 4 H+ + Sirohydrochlorin  (cytosol)

150. sirohydrochlorin ferrochelatase
   Fe2+ + Sirohydrochlorin <=> 2 H+ + Siroheme  (cytosol)

151. Protein-L-glutamate-O4-methyl-ester acylhydrolase, EC 3.1.1.61
   H2O + Protein glutamate methyl ester <=> H+ + Methanol + Protein glutamate  (cytosol)

152. (3R)-3-Hydroxyacyl-CoA hydro-lyase, EC 4.2.1.17
   (R)-3-Hydroxyacyl-CoA <=> H2O + cis-2,3-Dehydroacyl-CoA  (cytosol)

153. Monocarboxylic acid amide amidohydrolase, EC 3.5.1.4
   H2O + Monocarboxylic acid amide => NH3 + Carboxylic acid  (cytosol)

154. S-(2-Hydroxyacyl)glutathione hydrolase, EC 3.1.2.6
   H2O + S-(2-Hydroxyacyl)glutathione => GSH + 2-Hydroxy carboxylate  (cytosol)

155. 2'-Deoxyribonucleoside triphosphate:oxydized-thioredoxin, EC 1.17.4.2
   Ribonucleoside triphosphate + trdrd => H2O + 2'-Deoxyribonucleoside triphosphate + trdox  (cytosol)

156. Biotin:apo-[acetyl-CoA:carbondioxide ligase (ADP-forming)] ligase, EC 6.3.4.15
   ATP + H+ + BIOT + Apo-[acetyl-CoA carboxylase] => PPi + AMP + Holo-[acetyl-CoA carboxylase]  (cytosol)

157. Formate acetyltransferase-glycine, EC 1.97.1.4
   S-Adenosyl-L-methionine + Dihydroflavodoxin + [Formate C-acetyltransferase]-glycine <=> L-Methionine + 5'-Deoxyadenosine + Flavodoxin semiquinone + [Formate C-acetyltransferase]-glycin-2-yl radical  (cytosol)

158. rxn06889, EC 1.1.1.1
   cis-3-Chloro-2-propene-1-ol => 2 H+ + cis-3-Chloroallyl aldehyde  (cytosol)

159. Formyl-L-methionyl peptide amidohydrolase, EC 3.5.1.88
   H2O + Formyl-L-methionyl peptide <=> Formate + H+ + Methionyl peptide  (cytosol)

160. rubredoxin:superoxide oxidoreductase, EC 1.15.1.2
   2 H+ + O2- + Reduced rubredoxin <=> H2O2 + Oxidized rubredoxin  (cytosol)

161. rxn07056, EC 3.5.1.1, 3.5.1.2, 3.5.1.3, 3.5.1.4, 3.5.1.5, 3.5.1.6, 3.5.1.12, 3.5.1.19, 3.5.1.20, 3.5.1.29, 3.5.1.30, 3.5.1.35, 3.5.1.38, 3.5.1.42, 3.5.1.43, 3.5.1.44
   H2O + Amide => NH3 + Carboxylic acid  (cytosol)

162. NADH:quinone oxidoreductase, EC 1.6.5.2
   NADH + H+ + Chinone => NAD + Quinol  (cytosol)

163. rxn07846, EC 4.6.1.-
   2 GTP <=> 2 PPi + cdiGMP  (cytosol)

164. 3-oxoacyl-[acyl-carrier-protein] reductase (n-C12:1), EC 1.1.1.100
   NADPH + H+ + 3-oxo-cis-dodec-5-enoyl-[acyl-carrier protein] => NADP + (R)-3-hydroxy-cis-dodec-5-enoyl-[acyl-carrier protein]  (cytosol)

165. 3-oxoacyl-[acyl-carrier-protein] reductase (n-C14:1), EC 1.1.1.100
   NADPH + H+ + 3-oxo-cis-myristol-7-eoyl-[acyl-carrier protein] => NADP + (R)-3-hydroxy-cis-myristol-7-eoyl-[acyl-carrier protein]  (cytosol)

166. 3-oxoacyl-[acyl-carrier-protein] reductase (n-C16:1), EC 1.1.1.100
   NADPH + H+ + 3-oxo-cis-palm-9-eoyl-[acyl-carrier protein] => NADP + (R)-3-hydroxy-cis-palm-9-eoyl-[acyl-carrier protein]  (cytosol)

167. 3-oxoacyl-[acyl-carrier-protein] reductase (n-C18:0), EC 1.1.1.100
   NADPH + H+ + 3-Oxooctadecanoyl-[acyl-carrier protein] => NADP + R-3-Hydroxyoctadecanoyl-acyl-carrierprotein-  (cytosol)

168. 3-oxoacyl-[acyl-carrier-protein] reductase (n-C18:1), EC 1.1.1.100
   NADPH + H+ + 3-oxo-cis-vacc-11-enoyl-[acyl-carrier protein] => NADP + (R)-3-hydroxy-cis-vacc-11-enoyl-[acyl-carrier protein]  (cytosol)

169. 3-oxoacyl-[acyl-carrier-protein] reductase (n-C4:0), EC 1.1.1.100
   NADPH + H+ + Acetoacetyl-ACP => NADP + (R)-3-Hydroxyacyl-[acyl-carrier protein]  (cytosol)

170. Amylomaltase (maltohexaose), EC 2.4.1.25
   Maltose + Maltohexaose <=> D-Glucose + Maltoheptaose  (cytosol)

171. enoyl-[acyl-carrier-protein] reductase (NADH) (n-C12:1), EC 1.3.1.9
   NADH + H+ + trans-3-cis-5-dodecenoyl-[acyl-carrier protein] => NAD + cis-dodec-5-enoyl-[acyl-carrier protein]  (cytosol)

172. enoyl-[acyl-carrier-protein] reductase (NADH) (n-C14:1), EC 1.3.1.9
   NADH + H+ + trans-3-cis-7-myristoleoyl-[acyl-carrier protein] => NAD + Tetradecenoyl-ACP  (cytosol)

173. enoyl-[acyl-carrier-protein] reductase (NADH) (n-C16:1), EC 1.3.1.9
   NADH + H+ + trans-3-cis-9-palmitoleoyl-[acyl-carrier protein] => NAD + Hexadecenoyl-ACP  (cytosol)

174. glycerol-3-phosphate acyltransferase (C16:1), EC 2.3.1.15
   Glycerol-3-phosphate + Hexadecenoyl-ACP => ACP + 1-hexadec-9-enoyl-sn-glycerol 3-phosphate  (cytosol)

175. enoyl-[acyl-carrier-protein] reductase (NADH) (n-C18:0), EC 1.3.1.9
   NADH + H+ + trans-octadec-2-enoyl-[acyl-carrier protein] => NAD + Octadecanoyl-ACP  (cytosol)

176. glycerol-3-phosphate acyltransferase (C18:0), EC 2.3.1.15
   Glycerol-3-phosphate + Octadecanoyl-ACP => ACP + 1-octadecanoyl-sn-glycerol 3-phosphate  (cytosol)

177. enoyl-[acyl-carrier-protein] reductase (NADH) (n-C18:1), EC 1.3.1.9
   NADH + H+ + trans-3-cis-11-vacceoyl-[acyl-carrier protein] => NAD + Octadecenoyl-ACP  (cytosol)

178. 3-hydroxyacyl-CoA dehydratase (3-hydroxyoctadecanoyl-CoA), EC 4.2.1.17
   H2O + (2E)-Octadecenoyl-CoA => (S)-3-Hydroxyoctadecanoyl-CoA  (cytosol)

179. 3-hydroxyacyl-CoA dehydrogenase (3-oxooctadecanoyl-CoA), EC 1.1.1.35
   NAD + (S)-3-Hydroxyoctadecanoyl-CoA <=> NADH + H+ + 3-Oxostearoyl-CoA  (cytosol)

180. fatty-acid-CoA ligase (decanoate transport via vectoral Co-A coupling), EC 6.2.1.3
   ATP + CoA + H+ + Decanoate => PPi + AMP + Decanoyl-CoA  (cytosol)

181. fatty-acid-CoA ligase (dodecanoate transport via vectoral Co-A coupling), EC 6.2.1.3
   ATP + CoA + H+ + ddca => PPi + AMP + Lauroyl-CoA  (cytosol)

182. fatty-acid-CoA ligase (tetradecenoate transport via vectoral Co-A coupling), EC 6.2.1.3
   ATP + CoA + H+ + tetradecenoate => PPi + AMP + Tetradecenoyl-CoA  (cytosol)

183. fatty-acid-CoA ligase (hexadecenoate transport via vectoral Co-A coupling), EC 6.2.1.3
   ATP + CoA + H+ + hexadecenoate => PPi + AMP + Hexadecenoyl-CoA  (cytosol)

184. fatty-acid-CoA ligase (octadecanoate transport via vectoral Co-A coupling), EC 6.2.1.3
   ATP + CoA + H+ + ocdca => PPi + AMP + strcoa  (cytosol)

185. fatty-acid-CoA ligase (octadecenoate transport via vectoral Co-A coupling), EC 6.2.1.3
   ATP + CoA + H+ + octadecenoate => PPi + AMP + Octadecenoyl-CoA  (cytosol)

186. fatty-acid-CoA ligase (hexanoate transport via vectoral Co-A coupling), EC 6.2.1.3
   ATP + CoA + H+ + Hexanoate => PPi + AMP + Hexanoyl-CoA  (cytosol)

187. fatty-acid-CoA ligase (octanoate transport via vectoral Co-A coupling), EC 6.2.1.3
   ATP + CoA + H+ + octanoate => PPi + AMP + Octanoyl-CoA  (cytosol)

188. glycerol-3-phosphate acyltransferase (C12:0), EC 2.3.1.15
   Glycerol-3-phosphate + Dodecanoyl-ACP => ACP + 1-dodecanoyl-sn-glycerol 3-phosphate  (cytosol)

189. glycerol-3-phosphate acyltransferase (C14:0), EC 2.3.1.15
   Glycerol-3-phosphate + Myristoyl-ACP => ACP + 1-tetradecanoyl-sn-glycerol 3-phosphate  (cytosol)

190. glycerol-3-phosphate acyltransferase (C16:0), EC 2.3.1.15
   Glycerol-3-phosphate + Palmitoyl-ACP => ACP + 1-hexadecanoyl-sn-glycerol 3-phosphate  (cytosol)

191. Lysyl-tRNA synthetase, EC 6.1.1.6
   ATP + L-Lysine + H+ + tRNA(Lys) => PPi + AMP + L-Lysine-tRNA (Lys)  (cytosol)

192. murein L,D-carboxypeptidase (murein5px4p) (periplasm), EC 3.4.17.13
   H2O + two disacharide linked murein units, pentapeptide crosslinked tetrapeptide (A2pm->D-ala) (middle of chain) <=> Ala-Ala + two disacharide linked murein units, tripeptide crosslinked tetrapeptide (A2pm->D-ala) (middle of chain)  (cytosol)

193. murein L,D-carboxypeptidase (murein5p5p) (periplasm), EC 3.4.17.13
   H2O + two linked disacharide pentapeptide murein units (uncrosslinked, middle of chain) <=> Ala-Ala + two linked disacharide pentapeptide and tripeptide murein units (uncrosslinked, middle of chain)  (cytosol)

194. murein L,D-carboxypeptidase (murein5px3p) (periplasm), EC 3.4.17.13
   H2O + two disacharide linked murein units, pentapeptide corsslinked tripeptide (A2pm->A2pm) (middle of chain) <=> Ala-Ala + two disacharide linked murein units, tripeptide crosslinked tripeptide (A2pm->A2pm) (middle of chain)  (cytosol)

195. 5'-nucleotidase (dIMP), EC 3.1.3.5
   H2O + dIMP => Phosphate + H+ + Deoxyinosine  (cytosol)

196. UDP-N-acetyl-D-glucosamine pyrophosphohydrolase (periplasm), EC 3.6.1.45
   H2O + UDP-N-acetylglucosamine => UMP + N-Acetyl-D-glucosamine1-phosphate  (cytosol)

197. UDPgalactose pyrophosphohydrolase, EC 3.6.1.45
   H2O + UDP-galactose => UMP + D-Galactose 1-phosphate  (cytosol)

198. UDP-D-glucuronate pyrophosphohydrolase (periplasm), EC 3.6.1.45
   H2O + UDPglucuronate => UMP + D-Glucuronate 1-phosphate  (cytosol)

199. L-sorbitol dehydrogenase (L-sorbose-producing), EC 1.1.1.14
   NADH + H+ + L-Sorbose => NAD + D-Gulitol  (cytosol)

200. 1,4-alpha-glucan branching enzyme, EC 2.4.1.18
   Amylose <=> Glycogen  (cytosol)

201. cpd00155 phosphorylase, EC 2.4.1.1
   Phosphate + H+ + Glycogen <=> Glucose-1-phosphate + glycogen(n-1)  (cytosol)

202. glycogen phosphorylase, EC 2.4.1.1
   Phosphate + H+ + branching glycogen <=> Glucose-1-phosphate + glycogen(n-1)branch  (cytosol)

203. glycogen synthase (ADPGlc), EC 2.4.1.21
   ADPglucose + glycogen(n-1) <=> ADP + Glycogen  (cytosol)

204. 1,4-alpha-glucan branching enzyme (glycogen -> bglycogen), EC 2.4.1.18
   Glycogen <=> branching glycogen  (cytosol)

205. glycogen synthase (UDPGlc), EC 2.4.1.11
   UDP-glucose + glycogen(n-1) <=> UDP + Glycogen  (cytosol)

206. fatty-acid--CoA ligase (n-C26:0), peroxisomal, EC 6.2.1.3
   ATP + CoA + H+ + hexacosanoate => PPi + AMP + Hexacosanoyl-CoA  (cytosol)

207. fatty-acid--CoA ligase (n-C24:0), peroxisomal, EC 6.2.1.3
   ATP + CoA + H+ + tetracosanoate => PPi + AMP + Lignoceroyl-CoA  (cytosol)

208. fatty-acid--CoA ligase (octadecynoate), EC 6.2.1.3
   ATP + CoA + H+ + octadecynoate => PPi + AMP + Octadecynoyl-CoA  (cytosol)

209. 3-hydroxyacyl-CoA dehydrogenase (3-oxohexacosyl-CoA), peroxisomal, EC 1.1.1.35
   NADH + H+ + 3-Oxohexacosyl-CoA => NAD + (S)-3-Hydroxyhexacosyl-CoA  (cytosol)

210. 3-hydroxyacyl-CoA dehydratase (3-hydroxyhexacosyl-CoA), peroxisomal, EC 4.2.1.17
   H2O + trans-Hexacos-2-enoyl-CoA <=> (S)-3-Hydroxyhexacosyl-CoA  (cytosol)

211. 4-amino-5-hydroxymethyl-2-methylpyrimidine synthetase
   AIR => Phosphate + Glycolaldehyde + Toxopyrimidine  (cytosol)

212. alpha-amylase, EC 3.2.1.1
   Starch <=> Dextrin  (cytosol)

213. fatty-acid--CoA ligase (Iso-C16:1), EC 6.2.1.3
   ATP + CoA + Fatty acid (Iso-C16:1) => PPi + AMP + Iso-C16:1 CoA  (cytosol)

214. fatty-acid--CoA ligase (anteiso-C17:1), EC 6.2.1.3
   ATP + CoA + Fatty acid (Anteiso-C17:1) => PPi + AMP + Anteiso-C17:1 CoA  (cytosol)

215. fatty-acid--CoA ligase (Iso-C17:1), EC 6.2.1.3
   ATP + CoA + Fatty acid (Iso-C17:1) => PPi + AMP + Iso-C17:1 CoA  (cytosol)

216. NAD kinase (dTTP), EC 2.7.1.23
   NAD + TTP => NADP + dTDP  (cytosol)

217. cob(I)alamin adenosyltransferase, EC 2.5.1.17
   H2O + ATP + Cbl <=> Phosphate + PPi + Calomide  (cytosol)

218. CDP-glycerol:poly(glycerophosphate) glycerophosphotransferase, EC 2.7.8.12
   45 CDPglycerol + N-Acetyl-beta-D-mannosaminyl-1,4-N-acetyl-D- glucosaminyldiphosphoundecaprenol => 45 CMP + Prenol-45n teichoic acid  (cytosol)

219. palmitoyl-glycerol-3-phosphate O-acyltransferase, EC 2.3.1.15
   Glycerol-3-phosphate + Palmitoyl-CoA => CoA + 1-hexadecanoyl-sn-glycerol 3-phosphate  (cytosol)

220. palmitoyl-lipoteichoic acid synthesis (n=24), linked, unsubstituted, EC 2.7.8.12
   24 CDPglycerol + Diglucosyl-1,2 dipalmitoylglycerol => 24 CMP + Palmitoyllipoteichoic acid (n=24), linked, unsubstituted  (cytosol)

221. myristoyl-lipoteichoic acid synthesis (n=24), linked, unsubstituted, EC 2.7.8.12
   24 CDPglycerol + Diglucosyl-1,2 dimyristoylglycerol => 24 CMP + Myristoyllipoteichoic acid (n=24), linked, unsubstituted  (cytosol)

222. stearoyl-lipoteichoic acid synthesis (n=24), linked, unsubstituted, EC 2.7.8.12
   24 CDPglycerol + Diglucosyl-1,2 distearoylglycerol => 24 CMP + Stearoyllipoteichoic acid (n=24), linked, unsubstituted  (cytosol)

223. isoheptadecanoyl-lipoteichoic acid synthesis (n=24), linked, unsubstituted, EC 2.7.8.12
   24 CDPglycerol + Diglucosyl-1,2 diisoheptadecanoylglycerol => 24 CMP + Isoheptadecanoyllipoteichoic acid (n=24), linked, unsubstituted  (cytosol)

224. anteisoheptadecanoyl-lipoteichoic acid synthesis (n=24), linked, unsubstituted, EC 2.7.8.12
   24 CDPglycerol + Diglucosyl-1,2 dianteisoheptadecanoylglycerol => 24 CMP + Anteisoheptadecanoyllipoteichoic acid (n=24), linked, unsubstituted  (cytosol)

225. isotetradecanoyl-lipoteichoic acid synthesis (n=24), linked, unsubstituted, EC 2.7.8.12
   24 CDPglycerol + Diglucosyl-1,2 diisotetradecanoylglycerol => 24 CMP + Isotetradecanoyllipoteichoic acid (n=24), linked, unsubstituted  (cytosol)

226. isopentadecanoyl-lipoteichoic acid synthesis (n=24), linked, unsubstituted, EC 2.7.8.12
   24 CDPglycerol + Diglucosyl-1,2 diisopentadecanoylglycerol => 24 CMP + Isopentadecanoyllipoteichoic acid (n=24), linked, unsubstituted  (cytosol)

227. anteisopentadecanoyl-lipoteichoic acid synthesis (n=24), linked, unsubstituted, EC 2.7.8.12
   24 CDPglycerol + Diglucosyl-1,2 dianteisopentadecanoylglycerol => 24 CMP + Anteisopentadecanoyllipoteichoic acid (n=24), linked, unsubstituted  (cytosol)

228. isohexadecanoyl-lipoteichoic acid synthesis (n=24), linked, unsubstituted, EC 2.7.8.12
   24 CDPglycerol + Diglucosyl-1,2 diisohexadecanoylglycerol => 24 CMP + Isohexadecanoyllipoteichoic acid (n=24), linked, unsubstituted  (cytosol)

229. fatty-acid--CoA ligase (Iso-C14:0), EC 6.2.1.3
   ATP + CoA + H+ + fa1 => PPi + AMP + Iso-C14:0 CoA  (cytosol)

230. fatty-acid--CoA ligase (anteiso-C15:0), EC 6.2.1.3
   ATP + CoA + H+ + fa4 => PPi + AMP + Anteiso-C15:0 CoA  (cytosol)

231. fatty-acid--CoA ligase (Iso-C15:0), EC 6.2.1.3
   ATP + CoA + H+ + fa3 => PPi + AMP + Iso-C15:0 CoA  (cytosol)

232. fatty-acid--CoA ligase (Iso-C16:0), EC 6.2.1.3
   ATP + CoA + H+ + fa6 => PPi + AMP + Iso-C16:0 CoA  (cytosol)

233. fatty-acid--CoA ligase (anteiso-C17:0), EC 6.2.1.3
   ATP + CoA + H+ + fa12 => PPi + AMP + Anteiso-C17:0 CoA  (cytosol)

234. fatty-acid--CoA ligase (Iso-C17:0), EC 6.2.1.3
   ATP + CoA + H+ + fa11 => PPi + AMP + Iso-C17:0 CoA  (cytosol)

235. S-Adenosyl-L-methionine:tRNA (guanine-N1-)-methyltransferase, EC 2.1.1.31
   S-Adenosyl-L-methionine + tRNA guanine => S-Adenosyl-homocysteine + H+ + tRNA containing N1-methylguanine  (cytosol)

236. rxn11599, EC 3.5.2.6
   H2O + Penicillin G => H+ + Benzylpenicilloic acid  (cytosol)

237. ferrochelatase
   Fe2+ + Protoporphyrin <=> Heme + 2 H+  (cytosol)

238. (3R)-3-Hydroxyacyl-CoA:NADP+ oxidoreductase, EC 1.1.1.36
   NADPH + H+ + 3-Oxodecanoyl-CoA <=> NADP + (R)-Hydroxydecanoyl-CoA  (cytosol)

239. (R)-Hydroxyacyl-CoA:NADP oxidoreductase, EC 1.1.1.36
   NADPH + H+ + 3-Oxododecanoyl-CoA <=> NADP + (R)-3-Hydroxydodecanoyl-CoA  (cytosol)

240. (3R)-3-Hydroxyacyl-CoA:NADP+ oxidoreductase, EC 1.1.1.36
   NADPH + H+ + 3-Oxotetradecanoyl-CoA <=> NADP + (R)-3-hydroxytetradecanoyl-coa  (cytosol)

241. (3R)-3-Hydroxyacyl-CoA:NADP+ oxidoreductase, EC 1.1.1.36
   NADPH + H+ + 3-Oxohexanoyl-CoA <=> NADP + (R)-Hydroxyhexanoyl-CoA  (cytosol)

242. (3R)-3-Hydroxyacyl-CoA:NADP+ oxidoreductase, EC 1.1.1.36
   NADPH + H+ + 3-Oxooctanoyl-CoA <=> NADP + (R)-Hydroxyoctanoyl-CoA  (cytosol)

243. 3-Hydroxybutyryl-CoA-hydratase
   H2O + Crotonyl-CoA <=> 3-Hydroxybutyryl-CoA  (cytosol)

244. 3-Hydroxybutyryl-CoA-reductase
   NAD + 3-Hydroxybutyryl-CoA <=> NADH + H+ + Acetoacetyl-CoA  (cytosol)

245. proline oxidase, EC 1.5.1.2
   L-Proline + Ubiquinone-8 => H+ + 1-Pyrroline-5-carboxylate + Ubiquinol-8  (cytosol)

246. Peptidoglycan subunit synthesis
   2 Undecaprenyl-diphospho-N-acetylmuramoyl--N-acetylglucosamine-L-ala-D-glu-meso-2-6-diaminopimeloyl-D-ala-D-ala => 2 H+ + 2 Bactoprenyl diphosphate + two linked disacharide pentapeptide murein units (uncrosslinked, middle of chain)  (cytosol)

247. AMP,sulfite:(acceptor) oxidoreductase, EC 1.8.99.2
   AMP + Cytochrome c3+ + Selenite => 2 H+ + Cytochrome c2+ + Adenylylselenate  (cytosol)

248. AMP,sulfite:(acceptor) oxidoreductase, EC 1.8.99.2
   2 Cytochrome c2+ + Adenylylselenate => AMP + 2 Cytochrome c3+ + Selenite  (cytosol)